PPP1R1B
Organism: Homo sapiens
Modification: phosphorylation
Evidence: text mining, prediction, high-throughput screens or automatic expansion of pathway diagrams; not curated as such by hand; the effect may be indirect
Protein name: Protein phosphatase 1 regulatory subunit 1B

Proteins and sites reported downstream:
ADD2: Ser713 [REACH, Sparser; PMID 26639316]
CFP: Thr34 [Sparser; PMID 22952905]
IGF1R: Tyr1165 [REACH; PMID 31235784]
PPP1R1B: Thr34 [REACH, Reactome; PMID 21811441]; Ser102 [Reactome]; Ser137 [Reactome]
STAT3: Tyr705 [REACH; PMID 25779598]